Organism: Papilio machaon. Proteins placed by automatic annotation (unreviewed entries).

Other members. Genes: RR48_15233 (A0A194QUE9)

Pathway: phosphatidylinositol signaling pathway (signal transduction) in Papilio machaon.
